5-phospho-alpha-D-ribose 1-diphosphate biosynthesis in Buchnera aphidicola (Anoecia oenotherae)

Class: Metabolic intermediate biosynthesis. Proteins placed by automatic annotation (unreviewed entries).

Sub-pathway: 5-phospho-alpha-D-ribose 1-diphosphate from D-ribose 5-phosphate (route I)
Step 1 of 1: ribose-phosphate diphosphokinase (EC 2.7.6.1). Genes: prs (D9V65_00705, A0A4D6Y092)
  D-ribose 5-phosphate + ATP = 5-phospho-alpha-D-ribose 1-diphosphate + AMP + H(+) [RHEA:15609]

Not placed at a step:
Member: phosphopentomutase (EC 5.4.2.7). Genes: deoB (D9V65_02205, A0A4D6XYJ2)
  2-deoxy-alpha-D-ribose 1-phosphate = 2-deoxy-D-ribose 5-phosphate [RHEA:27658]
  alpha-D-ribose 1-phosphate = D-ribose 5-phosphate [RHEA:18793]
